Glycolysis in Cereibacter changlensis JA139

Class: Carbohydrate degradation. Proteins placed by automatic annotation (unreviewed entries).

Sub-pathway: D-glyceraldehyde 3-phosphate and glycerone phosphate from D-glucose
Step 2 of 4: glucose-6-phosphate isomerase (EC 5.3.1.9). Genes: C5F48_14830 (A0A2T4JT57), pgi (C5F48_12380, A0A2T4JU59)
  alpha-D-glucose 6-phosphate = beta-D-fructose 6-phosphate [RHEA:11816]
Step 4 of 4: fructose-bisphosphate aldolase (EC 4.1.2.13). Genes: C5F48_15015 (A0A2T4JSL4)
  beta-D-fructose 1,6-bisphosphate = D-glyceraldehyde 3-phosphate + dihydroxyacetone phosphate [RHEA:14729]

Sub-pathway: D-glyceraldehyde 3-phosphate from glycerone phosphate
Step 1 of 1: triose-phosphate isomerase (EC 5.3.1.1). Genes: tpiA (C5F48_15465, A0A2T4JSC7)
  D-glyceraldehyde 3-phosphate = dihydroxyacetone phosphate [RHEA:18585]

Sub-pathway: pyruvate from D-glyceraldehyde 3-phosphate
Step 2 of 5: phosphoglycerate kinase (EC 2.7.2.3). Genes: pgk (C5F48_04230, A0A2T4JYN9)
  (2R)-3-phosphoglycerate + ATP = (2R)-3-phospho-glyceroyl phosphate + ADP [RHEA:14801]
Step 3 of 5: phosphoglycerate mutase (2,3-diphosphoglycerate-dependent) (EC 5.4.2.11); phosphoglycerate mutase (2,3-diphosphoglycerate-independent) (EC 5.4.2.12). Genes: gpmI (C5F48_05080, A0A2T4JY31)
  (2R)-2-phosphoglycerate = (2R)-3-phosphoglycerate [RHEA:15901]
Step 4 of 5: phosphopyruvate hydratase (EC 4.2.1.11). Genes: eno (C5F48_04260, A0A2T4JYM7)
  (2R)-2-phosphoglycerate = phosphoenolpyruvate + H2O [RHEA:10164]
Step 5 of 5: pyruvate kinase (EC 2.7.1.40). Genes: C5F48_09850 (A0A2T4JVE8), pyk (C5F48_03985, A0A2T4JYX0)
  pyruvate + ATP = phosphoenolpyruvate + ADP + H(+) [RHEA:18157]
